# beta-Lactam resistance - Providencia sp. TYF-12
KEGG pathway prov01501
Organism: Providencia sp. TYF-12 (Prokaryotes > Bacteria > Enterobacteria > Providencia)
Derived from the reference map by orthology, which does not show that the pathway is active here.
Only part of this genome's gene assignments is listed here.
Class: Human Diseases > Drug resistance: antimicrobial

The beta-lactam antibiotics are the most widely used group of antibiotics, which exert their effect by interfering with the structural crosslinking of peptidoglycans in bacterial cell walls. Over the past decades, a rapid increase in the number of beta-lactam-resistant clinical isolates is observed. Bacterial resistance to beta-lactam antibiotics can be achieved by any of the following strategies: producing inactivating enzymes called beta-lactamases, altering the beta-lactam targets of penicillin-binding proteins (PBPs), reducing transport of beta-lactams into the periplasmic space via changes in porins, and using the mechanisms for exclusion of beta-lactams by way of efflux pumps. Resistance may result from intrinsic properties of organisms, through gene mutations, and through plasmid- and transposon-specified genes.

Interactions and regulation (reference wiring, genes placed by orthology):
* Key: -> activation, -| inhibition, => induced expression, =| repressed expression, --- binding, -+- dissociation, ..> indirect effect, -/- lost interaction, ... state change.
* ampC -| beta-Lactam antibiotics
* beta-Lactam antibiotics -| mrcA; mrdA; ftsI
* beta-Lactam antibiotics -> oppF (indirect effect)
* ABE954_07425 [bla2] -| beta-Lactam antibiotics

Genes:
* ampC (ABE954_01475): beta-lactamase class C [K01467; EC 3.5.2.6]
* ftsI (ABE954_06915): cell division protein FtsI (penicillin-binding protein 3) [K03587; EC 3.4.16.4]
* mrcA (ABE954_00460): penicillin-binding protein 1A [K05366; EC 2.4.99.28, 3.4.16.4]
* mrdA (ABE954_16505): penicillin-binding protein 2 [K05515; EC 3.4.16.4]
* oppF (ABE954_10705): oligopeptide transport system ATP-binding protein [K10823]
* ABE954_07425: HARLDQ motif MBL-fold protein [K17837; EC 3.5.2.6]
